Organism: Homo sapiens
Evidence: text mining, prediction, high-throughput screens or automatic expansion of pathway diagrams; not curated as such by hand

Text-mined or predicted regulation:
Transcription factors without a cited paper, each regulates transcription of [this gene product]: CEBPA, CTCF, ETS1, FOXA1, GATA3, MITF [PAZAR, DoRothEA confidence D]; E2F4 [ARACNe-GTEx, PAZAR, DoRothEA confidence D]; KMT2A, MYNN, NFATC1, PAX6, STAT5A, ZBED1, ZFX [ReMap, DoRothEA confidence D]

Target: UBE2N
Identifier: P61088
Protein name: Ubiquitin-conjugating enzyme E2 N